# Cell wall organisation > lignin > monolignol biosynthesis > ferulate 5-hydroxylase (F5H)

Organism: Spirodela polyrhiza
Source: MapMan bin assignment (PLAZA 5.0)

Genes assigned to this bin (1):
- Spipo16G0010200

Identifier: 21.6.1.6
Parent bin: Cell wall organisation > lignin > monolignol biosynthesis
